Uptake reactions (Carbohydrates) in Aspergillus oryzae
Subsystem of Aory_draft (panAsp-GEM), a genome-scale metabolic model of Aspergillus oryzae. It holds 27 reactions.

1. Uptake of Maltose
   ATP [cytosol] -> ADP [cytosol] + phosphate [cytosol] + maltose [extracellular space] Closed in the default model.

Boundary reactions, extracellular space, enters the system: D-glucose.

Boundary reactions, extracellular space, closed by default: D-galactose; D-fructose; D-mannose; L-sorbose; D-arabinose; L-arabinose; D-ribose; D-ribulose; D-xylose; D-xylulose; L-xylulose; D-erythrose; lactose; pectate; cellotriose; cellobiose; cellulose; amylopectin; amylose; glycogen; starch; 1,3-beta-D-glucan; mannans; alpha-L-arabinan; xylans.